Pathway: Thiamine metabolism - Laribacter hongkongensis
KEGG pathway lhk00730
Organism: Laribacter hongkongensis (Prokaryotes > Bacteria > Betaproteobacteria > Laribacter)
The steps and any description are KEGG's general ones. This genome's genes are matched to them by orthology.
Only part of this genome's gene assignments is listed here.
Class: Metabolism > Metabolism of cofactors and vitamins

Thiamine salvage pathway, HMP/HET => TMP (module M00899, complete in this genome)
1. 5-(2-Hydroxyethyl)-4-methylthiazole => 4-Methyl-5-(2-phosphooxyethyl)thiazole. ATP + 5-(2-Hydroxyethyl)-4-methylthiazole <=> ADP + 4-Methyl-5-(2-phosphooxyethyl)thiazole (R04448, EC 2.7.1.50). Catalysed by hydroxyethylthiazole kinase: thiM (LHK_02662).
2. New starting compound: 4-Amino-5-hydroxymethyl-2-methylpyrimidine => 4-Amino-2-methyl-5-(phosphooxymethyl)pyrimidine. ATP + 4-Amino-5-hydroxymethyl-2-methylpyrimidine <=> ADP + 4-Amino-2-methyl-5-(phosphooxymethyl)pyrimidine (R03471, EC 2.7.1.49). Catalysed by hydroxymethylpyrimidine/phosphomethylpyrimidine kinase: LHK_00016, LHK_02660.
3. 4-Amino-2-methyl-5-(phosphooxymethyl)pyrimidine => 4-Amino-5-hydroxymethyl-2-methylpyrimidine diphosphate. ATP + 4-Amino-2-methyl-5-(phosphooxymethyl)pyrimidine <=> ADP + 4-Amino-5-hydroxymethyl-2-methylpyrimidine diphosphate (R04509, EC 2.7.4.7). Catalysed by hydroxymethylpyrimidine/phosphomethylpyrimidine kinase: LHK_00016, LHK_02660.
4. 4-Amino-5-hydroxymethyl-2-methylpyrimidine diphosphate + 4-Methyl-5-(2-phosphooxyethyl)thiazole => Thiamin monophosphate. 4-Amino-5-hydroxymethyl-2-methylpyrimidine diphosphate + 4-Methyl-5-(2-phosphooxyethyl)thiazole <=> Diphosphate + Thiamin monophosphate (R03223, EC 2.5.1.3). Catalysed by thiamine-phosphate pyrophosphorylase: thiE (LHK_02661).

Thiamine biosynthesis, prokaryotes, AIR (+ DXP/tyrosine) => TMP/TPP (module M00127, partly present)
1. Sulfur-carrier protein => Adenylyl-[sulfur-carrier protein]. Reaction R07459.
2. Adenylyl-[sulfur-carrier protein] => Thiocarboxy-[sulfur-carrier protein]. Reaction R07461.
3. New starting compound: L-Tyrosine => Iminoglycine. L-Tyrosine + S-Adenosyl-L-methionine + Reduced acceptor <=> Iminoglycine + 4-Cresol + 5'-Deoxyadenosine + L-Methionine + Acceptor (R10246, EC 4.1.99.19). Catalysed by 2-iminoacetate synthase: thiH (LHK_02327).
4. 1-Deoxy-D-xylulose 5-phosphate + Iminoglycine + Thiocarboxy-[sulfur-carrier protein] => 2-[(2R,5Z)-2-Carboxy-4-methylthiazol-5(2H)-ylidene]ethyl phosphate. 1-Deoxy-D-xylulose 5-phosphate + Iminoglycine + Thiocarboxy-[sulfur-carrier protein] <=> 2-[(2R,5Z)-2-Carboxy-4-methylthiazol-5(2H)-ylidene]ethyl phosphate + Sulfur-carrier protein + 2 H2O (R10247, EC 2.8.1.10). Catalysed by thiazole synthase: thiG (LHK_00460).
5. 2-[(2R,5Z)-2-Carboxy-4-methylthiazol-5(2H)-ylidene]ethyl phosphate => 2-(2-Carboxy-4-methylthiazol-5-yl)ethyl phosphate. Reaction R09977.
6. New starting compound: Aminoimidazole ribotide => 4-Amino-2-methyl-5-(phosphooxymethyl)pyrimidine. Aminoimidazole ribotide + S-Adenosyl-L-methionine <=> 4-Amino-2-methyl-5-(phosphooxymethyl)pyrimidine + 5'-Deoxyadenosine + L-Methionine + Formate + CO (R03472, EC 4.1.99.17). Catalysed by phosphomethylpyrimidine synthase: thiC (LHK_02659).
7. 4-Amino-2-methyl-5-(phosphooxymethyl)pyrimidine => 4-Amino-5-hydroxymethyl-2-methylpyrimidine diphosphate. Reaction R04509 (LHK_00016, LHK_02660), as in step 3 of module M00899.
8. 4-Amino-5-hydroxymethyl-2-methylpyrimidine diphosphate + 2-(2-Carboxy-4-methylthiazol-5-yl)ethyl phosphate => Thiamin monophosphate. 4-Amino-5-hydroxymethyl-2-methylpyrimidine diphosphate + 2-(2-Carboxy-4-methylthiazol-5-yl)ethyl phosphate <=> Thiamin monophosphate + Diphosphate + CO2 (R10712, EC 2.5.1.3). Catalysed by thiamine-phosphate pyrophosphorylase: thiE.
9. Thiamin monophosphate => Thiamin diphosphate. ATP + Thiamin monophosphate <=> ADP + Thiamin diphosphate (R00617, EC 2.7.4.16). Catalysed by thiamine-monophosphate kinase: LHK_02387.

Further reactions
- Thiamin monophosphate => Thiamine. Thiamin monophosphate + H2O <=> Thiamine + Orthophosphate (R02135, EC 3.1.3.100). Catalysed by ribosome biogenesis GTPase / thiamine phosphate phosphatase: LHK_01380.
- Thiamin diphosphate => Thiamin monophosphate. Thiamin diphosphate + H2O <=> Thiamin monophosphate + Orthophosphate (R00615, EC 3.6.1.-). Catalysed by ribosome biogenesis GTPase / thiamine phosphate phosphatase: LHK_01380.
- Thiamin diphosphate => Thiamin triphosphate. Thiamin diphosphate + ADP <=> Thiamin triphosphate + AMP (R11319, EC 2.7.4.3). Catalysed by adenylate kinase: kad (LHK_01105).
- D-Glyceraldehyde 3-phosphate + Pyruvate => 1-Deoxy-D-xylulose 5-phosphate. Pyruvate + D-Glyceraldehyde 3-phosphate <=> 1-Deoxy-D-xylulose 5-phosphate + CO2 (R05636, EC 2.2.1.7). Catalysed by 1-deoxy-D-xylulose-5-phosphate synthase: dxs (LHK_02324).
- [Enzyme]-cysteine + L-Cysteine => [Enzyme]-S-sulfanylcysteine. [Enzyme]-cysteine + L-Cysteine <=> [Enzyme]-S-sulfanylcysteine + L-Alanine (R07460, EC 2.8.1.7). Catalysed by cysteine desulfurase: nifS (LHK_02865).

Modules complete in this genome
- Thiamine salvage pathway, HMP/HET => TMP (M00899)
